Cell cycle - Caulobacter - Nordella sp. HKS 07
KEGG pathway noh04112
Organism: Nordella sp. HKS 07 (Prokaryotes > Bacteria > Alphaproteobacteria > Nordella)
Genes are placed on KEGG's reference pathway by orthology. The organism may not use every step.
Class: Cellular Processes > Cell growth and death

Cell cycle progression of Caulobacter crescentus is implemented by an elaborate transcriptional regulatory network. During the life cycle, Caulobacter divides asymmetrically producing two distinct cell types with specialized development programs. The sessile stalked cell immediately initiates a new round of division cycle, whereas the motile swarmer cell remains in the G1 phase for a defined interval before differentiating into the stalked cell and entering into the S phase. The division process is centered around three master regulator proteins, DnaA, GcrA, and CtrA. DnaA and GcrA together drive the synthesis of proteins needed to complete DNA replication. CtrA controls the transcription of a diverse group of genes, which are required for essential morphological, metabolic, and cell cycle events.

## Interactions and regulation (reference wiring, genes placed by orthology)
  G5V57_19275 [pleC]/G5V57_21260 [pleC] activates G5V57_28515 [pleD] by phosphorylation.
  dnaA induces expression of G5V57_24750 [dnaB].
  lon inhibits G5V57_16620 [ccrM].

## Genes
  lon (G5V57_10235): endopeptidase La [K01338; EC 3.4.21.53]
  lon (G5V57_25725): endopeptidase La [K01338; EC 3.4.21.53]
  G5V57_01200: ATP-dependent Clp protease proteolytic subunit [K01358; EC 3.4.21.92]
  G5V57_25715: ATP-dependent Clp protease proteolytic subunit [K01358; EC 3.4.21.92]
  dnaA (G5V57_13855): chromosomal replication initiator protein [K02313]
  G5V57_24750: replicative DNA helicase [K02314; EC 5.6.2.3]
  G5V57_28515: PleD family two-component system response regulator [K02488; EC 2.7.7.65]
  murG (G5V57_32190): undecaprenyldiphospho-muramoylpentapeptide beta-N-acetylglucosaminyltransferase [K02563; EC 2.4.1.227]
  ftsZ (G5V57_32160): cell division protein FtsZ [K03531]
  clpX (G5V57_25720): ATP-dependent Clp protease ATP-binding subunit ClpX [K03544]
  ftsW (G5V57_32195): peptidoglycan glycosyltransferase [K03588; EC 2.4.99.28]
  ftsA (G5V57_32165): cell division protein FtsA [K03590]
  G5V57_19275: PAS domain-containing protein [K07716; EC 2.7.13.3]
  G5V57_21260: HAMP domain-containing histidine kinase [K07716; EC 2.7.13.3]
  rseP (G5V57_27930): RIP metalloprotease RseP [K11749; EC 3.4.24.-]
  G5V57_16620: site-specific DNA-methyltransferase [K13581; EC 2.1.1.72]
  G5V57_31005: response regulator [K13587; EC 2.7.13.3]
